Organism: Cohnella lupini. Proteins placed by automatic annotation (unreviewed entries).

Other members. Genes: DFP95_1184 (A0A3D9I0X0)

Pathway: xylan degradation (glycan degradation) in Cohnella lupini.
